MapMan bin: Lipid metabolism > sphingolipid biosynthesis > ceramide synthase (LOH)
Species: Asparagus officinalis
Database: MapMan bin assignment (PLAZA 5.0)
Identifier: 5.4.6
Parent bin: Lipid metabolism > sphingolipid biosynthesis

Genes assigned to this bin (4):
evm.TU.AsparagusV1_05.2269.V1.1 evm.TU.AsparagusV1_04.3322.V1.1 evm.TU.AsparagusV1_02.395.V1.1 evm.TU.AsparagusV1_01.583.V1.1
